Pentose phosphate pathway in Actinomyces provencensis SN12
Subsystem of EMBL GEMs Actinomyces provencensis SN12, a genome-scale metabolic model of Actinomyces provencensis SN12. It holds 10 reactions and 11 genes.
The model file names no subsystems; reactions are grouped by the subsystem or pathway that their identifiers have in BiGG, VMH, KEGG or MetaCyc, so a group may be only a fragment of its pathway.

1. Glucose 6-phosphate dehydrogenase, EC 1.1.1.49
   D-Glucose 6-phosphate + NADP+ <=> 6-phospho-D-glucono-1,5-lactone + H+ + NADPH  (cytosol)
   Genes: WP_075889574.1

2. 6-phosphogluconolactonase, EC 3.1.1.31
   6-phospho-D-glucono-1,5-lactone + H2O => 6-Phospho-D-gluconate + H+  (cytosol)
   Genes: WP_075889578.1

3. Phosphogluconate dehydrogenase, EC 1.1.1.44
   6-Phospho-D-gluconate + NADP+ => CO2 + NADPH + D-Ribulose 5-phosphate  (cytosol)
   Genes: WP_075891665.1

4. Ribulose 5-phosphate 3-epimerase, EC 5.1.3.1
   D-Ribulose 5-phosphate <=> D-Xylulose 5-phosphate  (cytosol)
   Genes: WP_075889443.1

5. Transketolase, EC 2.2.1.1
   Alpha-D-Ribose 5-phosphate + D-Xylulose 5-phosphate <=> Glyceraldehyde 3-phosphate + Sedoheptulose 7-phosphate  (cytosol)
   Genes: WP_078062528.1

6. Transaldolase, EC 2.2.1.2
   Glyceraldehyde 3-phosphate + Sedoheptulose 7-phosphate <=> D-Erythrose 4-phosphate + D-Fructose 6-phosphate  (cytosol)
   Genes: WP_078062289.1

7. Sedoheptulose 1,7-bisphosphate D-glyceraldehyde-3-phosphate-lyase, EC 4.1.2.13
   Sedoheptulose 1,7-bisphosphate <=> Dihydroxyacetone phosphate + D-Erythrose 4-phosphate  (cytosol)
   Genes: WP_075890012.1

8. Transketolase, EC 2.2.1.1
   D-Erythrose 4-phosphate + D-Xylulose 5-phosphate <=> D-Fructose 6-phosphate + Glyceraldehyde 3-phosphate  (cytosol)
   Genes: WP_078062528.1

9. Phosphofructokinase (s7p), EC 2.7.1.11
   ATP + Sedoheptulose 7-phosphate => ADP + H+ + Sedoheptulose 1,7-bisphosphate  (cytosol)
   Genes: WP_075889085.1 or WP_075891323.1

10. Ribose-5-phosphate isomerase, EC 5.3.1.6
   Alpha-D-Ribose 5-phosphate <=> D-Ribulose 5-phosphate  (cytosol)
   Genes: WP_075888792.1 or WP_075890328.1